Folate biosynthesis - Prauserella marina
KEGG pathway pmad00790
Organism: Prauserella marina (Prokaryotes > Bacteria > Actinomycetota > Prauserella)
Projected from a reference pathway through KEGG orthologs, so not all of it need apply to this organism.
Class: Metabolism > Metabolism of cofactors and vitamins

[Tetrahydrofolate biosynthesis, GTP => THF (module M00126, partly present)]
1. GTP => Formamidopyrimidine nucleoside triphosphate. GTP + H2O <=> Formamidopyrimidine nucleoside triphosphate (R00428, EC 3.5.4.16). Catalysed by GTP cyclohydrolase IA: BAY61_28950.
2. Formamidopyrimidine nucleoside triphosphate => 2,5-Diaminopyrimidine nucleoside triphosphate. Formamidopyrimidine nucleoside triphosphate + H2O <=> 2,5-Diaminopyrimidine nucleoside triphosphate + Formate (R05046, EC 3.5.4.16). Catalysed by GTP cyclohydrolase IA: BAY61_28950.
3. 2,5-Diaminopyrimidine nucleoside triphosphate <=> 2,5-Diamino-6-(5'-triphosphoryl-3',4'-trihydroxy-2'-oxopentyl)-amino-4-oxopyrimidine (R05048, EC 3.5.4.16). Catalysed by GTP cyclohydrolase IA: BAY61_28950.
4. 2,5-Diamino-6-(5'-triphosphoryl-3',4'-trihydroxy-2'-oxopentyl)-amino-4-oxopyrimidine => 7,8-Dihydroneopterin 3'-triphosphate. 7,8-Dihydroneopterin 3'-triphosphate + H2O <=> 2,5-Diamino-6-(5'-triphosphoryl-3',4'-trihydroxy-2'-oxopentyl)-amino-4-oxopyrimidine (R04639, EC 3.5.4.16). Catalysed by GTP cyclohydrolase IA: BAY61_28950.
5. 7,8-Dihydroneopterin 3'-triphosphate => Dihydroneopterin phosphate. Reaction R04638. No gene is listed for this step.
6. Dihydroneopterin phosphate => 7,8-Dihydroneopterin. Reaction R04621. No gene is listed for this step.
  Alternative to steps 5-6: 7,8-Dihydroneopterin 3'-triphosphate => 7,8-Dihydroneopterin. 7,8-Dihydroneopterin 3'-triphosphate + 3 H2O <=> 7,8-Dihydroneopterin + 3 Orthophosphate (R04620, EC 3.1.3.1). Catalysed by alkaline phosphatase D: BAY61_08800.
7. 7,8-Dihydroneopterin => 6-(Hydroxymethyl)-7,8-dihydropterin. 7,8-Dihydroneopterin <=> Glycolaldehyde + 6-(Hydroxymethyl)-7,8-dihydropterin (R03504, EC 4.1.2.25). Catalysed by 7,8-dihydroneopterin aldolase/epimerase/oxygenase: BAY61_28940.
8. 6-(Hydroxymethyl)-7,8-dihydropterin => 6-Hydroxymethyl-7,8-dihydropterin diphosphate. ATP + 6-(Hydroxymethyl)-7,8-dihydropterin <=> AMP + 6-Hydroxymethyl-7,8-dihydropterin diphosphate (R03503, EC 2.7.6.3). Catalysed by 2-amino-4-hydroxy-6-hydroxymethyldihydropteridine diphosphokinase: BAY61_28935.
9. From the product of step 7: 6-(Hydroxymethyl)-7,8-dihydropterin => Dihydropteroate. 6-(Hydroxymethyl)-7,8-dihydropterin + 4-Aminobenzoate <=> Dihydropteroate + H2O (R03066, EC 2.5.1.15). Catalysed by dihydropteroate synthase: BAY61_18590, BAY61_22585, BAY61_28945.
10. From the product of step 8: 6-Hydroxymethyl-7,8-dihydropterin diphosphate => Dihydropteroate. 6-Hydroxymethyl-7,8-dihydropterin diphosphate + 4-Aminobenzoate <=> Diphosphate + Dihydropteroate (R03067, EC 2.5.1.15). Catalysed by dihydropteroate synthase: BAY61_18590, BAY61_22585, BAY61_28945.
11. Dihydropteroate => Dihydrofolate. ATP + Dihydropteroate + L-Glutamate <=> ADP + Orthophosphate + Dihydrofolate (R02237, EC 6.3.2.12, 6.3.2.17). Catalysed by dihydrofolate synthase / folylpolyglutamate synthase: BAY61_08790.
12. Dihydrofolate <=> Tetrahydrofolate. Reaction R00936 or R00939. No gene is listed for this step.

[Further reactions]
  GTP => 2,5-Diamino-6-(5-phospho-D-ribosylamino)pyrimidin-4(3H)-one. GTP + 4 H2O <=> Formate + 2,5-Diamino-6-(5-phospho-D-ribosylamino)pyrimidin-4(3H)-one + 2 Orthophosphate (R00425, EC 3.5.4.25). Catalysed by 3,4-dihydroxy 2-butanone 4-phosphate synthase / GTP cyclohydrolase II: BAY61_19875.
  GTP => (8S)-3',8-Cyclo-7,8-dihydroguanosine 5'-triphosphate. GTP + S-Adenosyl-L-methionine + Reduced acceptor <=> (8S)-3',8-Cyclo-7,8-dihydroguanosine 5'-triphosphate + 5'-Deoxyadenosine + L-Methionine + Acceptor (R09394, EC 4.1.99.22). Catalysed by GTP 3',8-cyclase: BAY61_24750, BAY61_28030.
  (8S)-3',8-Cyclo-7,8-dihydroguanosine 5'-triphosphate => Precursor Z. (8S)-3',8-Cyclo-7,8-dihydroguanosine 5'-triphosphate + H2O <=> Precursor Z + Diphosphate (R11372, EC 4.6.1.17). Catalysed by cyclic pyranopterin monophosphate synthase: BAY61_28050.
  Adenylated molybdopterin => Molybdoenzyme molybdenum cofactor. Adenylated molybdopterin + Molybdate <=> Molybdoenzyme molybdenum cofactor + AMP + H2O (R09735, EC 2.10.1.1). Catalysed by molybdopterin molybdotransferase: BAY61_27360, BAY61_28205.
  7,8-Dihydroneopterin => 7,8-Dihydroxanthopterin. 7,8-Dihydroneopterin + Oxygen <=> 7,8-Dihydroxanthopterin + Formate + Glycolaldehyde (R11037, EC 1.13.11.81). Catalysed by 7,8-dihydroneopterin aldolase/epimerase/oxygenase: BAY61_28940.
  7,8-Dihydroneopterin <=> 7,8-Dihydromonapterin (R11073, EC 5.1.99.8). Catalysed by 7,8-dihydroneopterin aldolase/epimerase/oxygenase: BAY61_28940.
  Tetrahydrofolate <=> THF-L-glutamate. ATP + Tetrahydrofolate + L-Glutamate <=> ADP + Orthophosphate + THF-L-glutamate (R00942, EC 6.3.2.17). Catalysed by dihydrofolate synthase / folylpolyglutamate synthase: BAY61_08790.
  4a-Hydroxytetrahydrobiopterin => Dihydrobiopterin. 4a-Hydroxytetrahydrobiopterin <=> Dihydrobiopterin + H2O (R04734, EC 4.2.1.96). Catalysed by 4a-hydroxytetrahydrobiopterin dehydratase: BAY61_26375.
  Molybdoenzyme molybdenum cofactor => Guanylyl molybdenum cofactor. Molybdoenzyme molybdenum cofactor + GTP <=> Guanylyl molybdenum cofactor + Diphosphate (R11581, EC 2.7.7.77). Catalysed by molybdenum cofactor guanylyltransferase: BAY61_17130.
  Chorismate => 4-Amino-4-deoxychorismate. Chorismate + L-Glutamine <=> 4-Amino-4-deoxychorismate + L-Glutamate (R01716, EC 2.6.1.85). Catalysed by para-aminobenzoate synthetase component II: BAY61_00210; para-aminobenzoate synthetase component I: BAY61_27085.
  4-Amino-4-deoxychorismate => 4-Aminobenzoate. 4-Amino-4-deoxychorismate <=> 4-Aminobenzoate + Pyruvate (R05553, EC 4.1.3.38). Catalysed by 4-amino-4-deoxychorismate lyase: BAY61_30430.
  THF-polyglutamate <=> THF-polyglutamate. ATP + THF-polyglutamate(n) + L-Glutamate <=> ADP + Orthophosphate + THF-polyglutamate(n+1) (R04241, EC 6.3.2.17). Catalysed by dihydrofolate synthase / folylpolyglutamate synthase: BAY61_08790.
